Organism: Mus musculus (translated from human by orthology)

Regulation collected from pathway and interaction resources:
1. Creb1 (Cyclic AMP-responsive element-binding protein 1) activates [this gene product] [SPIKE; PMID 20864035]
2. Foxp3 (Forkhead box protein P3) regulates transcription of [this gene product] [HTRIdb; PMID 20554955]

Target: Slc39a10
Identifier: Q6P5F6
Protein name: Zinc transporter ZIP10